A pathway in Pan troglodytes.

Steps of the pathway:
- Specialized: Somatic hypermutaion V(D)J recombination Class switching leads to Double-strand breaks (PMID 15668327)
- Double-strand breaks leads to Bulky DNA lesion
- Double-strand breaks leads to Chromatin alteration
- Double-strand breaks leads to ATR
- Bulky DNA lesion leads to Blocked replication (PMID 15343279)
- Bulky DNA lesion leads to Blocked transcription (PMID 15343279)
- Blocked replication leads to ATR (PMID 15343279)
- ATR leads to H2AX
- ATR leads to BRCA1
- ATR leads to CHEK1
- H2AX leads to DNA repair (dashed line)
- BRCA1 leads to DNA repair (dashed line)
- CHEK1 inhibits TLK1:TLK2 complex
- CHEK1 leads to ABL1 (PMID 18004398, 17568790, 16805667, 17943134, 15688066, 17128209, 17380161, 17768402)
- CHEK1 inhibits CDC25A (PMID 17568790, 16921403, 15339658, 17060944, 15545627)
- CHEK1 inhibits CDC25C
- TLK1:TLK2 complex leads to Chromatin remodeling (dashed line)
- ABL1 leads to RAD52 (PMID 18004398, 17568790, 16805667, 17943134, 15688066, 17128209, 17380161, 17768402)
- ABL1 leads to RAD51 (PMID 18004398, 17568790, 16805667, 17943134, 15688066, 17128209, 17380161, 17768402)
- RAD52 leads to DNA repair (PMID 18004398, 17568790, 16805667, 17943134, 15688066, 17128209, 17380161, 17768402)
- RAD51 leads to DNA repair (PMID 18004398, 17568790, 16805667, 17943134, 15688066, 17128209, 17380161, 17768402)
- CDC25A leads to CDK6:CCND3:CCND1:CDK5:CDK4:CCND2 complex
- CDK6:CCND3:CCND1:CDK5:CDK4:CCND2 complex inhibits CDK2:CCNE1:CCNE2 complex
- CDC25C leads to G2/M checkpoint (dashed line)
- Blocked transcription leads to ATR (PMID 15343279)
- Chromatin alteration leads to ATM
- ATM <-> MRE11:RAD50:NBN complex
- ATM leads to H2AX
- ATM leads to BRCA1
- ATM leads to CHEK2 (PMID 14993903)
- ATM leads to TP53 (PMID 14993903)
- ATM leads to FANCD2
- ATM leads to CREB1
- ATM leads to SMC1A
- CHEK2 leads to PML
- CHEK2 leads to CDC25A (inhibited by MYC; PMID 19111245)
- CHEK2 inhibits CDC25C
- CHEK2 leads to E2F1
- E2F1 leads to [G1/S transition] (PMID 19111245)
- [G1/S transition] leads to Cell-cycle progression (dashed line; PMID 19111245)
- TP53 leads to TP53AIP1:PMAIP1:BBC3:BAX complex
- TP53 leads to FAS:PIDD1:TNFRSF10B complex
- TP53 leads to DDB2:SESN1:RRM2B:GADD45G:GADD45B:GADD45A complex
- TP53 inhibits AKT1
- TP53 leads to SFN
- TP53 leads to [DNA damage ATM dependent] (dashed line)
- TP53 leads to CDKN1A
- TP53 inhibits CCNB1:CCNB3:CCNB2 complex
- TP53 leads to GADD45A:GADD45B:GADD45G complex
- TP53 inhibits CDK1
- TP53AIP1:PMAIP1:BBC3:BAX complex leads to CYCS (PMID 15719025)
- CYCS leads to CASP9 (PMID 15719025, 14634621)
- CASP9 leads to CASP3 (PMID 15719025, 14634621)
- CASP3 leads to [Apoptosis] (dashed line; PMID 15719025, 14634621)
- FAS:PIDD1:TNFRSF10B complex leads to CASP8 (PMID 15719025)
- CASP8 leads to BID (PMID 15719025, 14634621)
- CASP8 leads to CASP3 (PMID 15719025)
- BID leads to CYCS (PMID 14634621)
- DDB2:SESN1:RRM2B:GADD45G:GADD45B:GADD45A complex leads to [DNA repair and damage prevention] (dashed line)
- SFN inhibits G2/M transition (PMID 19111245)
- G2/M transition leads to Cell-cycle progression (dashed line; PMID 19111245)
- CDKN1A inhibits CDK1
- CDKN1A inhibits CDK2:CCNE1:CCNE2 complex
- CDK1 inhibits G2/M checkpoint (dashed line)
- CCNB1:CCNB3:CCNB2 complex leads to CDK1
- GADD45A:GADD45B:GADD45G complex inhibits CDK1
- FANCD2 inhibits [Cell cycle] (dashed line)
- CREB1 leads to [Cell survival] (dashed line)
- SMC1A inhibits [Cell cycle] (dashed line)
- Endogenous: Collapsed replication forks Single stranded DNA replication breaks Free radicals (ROS) leads to Double-strand breaks (PMID 15668327)
- Exogenous: Cigarette smoke Caffeine Radiation (UV) Clastogenes Genotoxic drugs (Hypoxia) leads to DNA adduct
- Exogenous: Cigarette smoke Caffeine Radiation (UV) Clastogenes Genotoxic drugs (Hypoxia) leads to Double-strand breaks (PMID 15668327)
- DNA adduct leads to Double-strand breaks
- APAF1 leads to CASP9 (PMID 15719025, 14634621)
- Replication stress leads to ATR (promoted by RPA2, ATRIP)
- Alkylating agents leads to ATM
- Alkylating agents leads to ATR
- 7-hydroxystaurosporine inhibits CHEK1
- Caffeine inhibits ATM (PMID 18004398, 17568790, 16805667, 17943134, 15688066, 17128209, 17380161, 17768402)
- Caffeine inhibits ATR (PMID 18004398, 17568790, 16805667, 17943134, 15688066, 17128209, 17380161, 17768402)
- MDM2 inhibits TP53 (PMID 14730303)
- ROS leads to TP53
- 9-1-1 complex (HUS1:RAD1:RAD9A complex) leads to CHEK1
- ROS inhibits Estradiol (PMID 19111245)
- Estradiol leads to CDKN1B
- Estradiol leads to MYC (PMID 19111245)
- Estradiol leads to CDK6:CCND3:CCND1:CDK5:CDK4:CCND2 complex (PMID 19111245)
- CDKN1B leads to SFN (PMID 19111245)
- PRKDC inhibits CHEK2
- RAD17:RFC1 complex leads to CHEK1
- RB1:E2F1 complex leads to E2F1 (promoted by CDK2:CCNE1:CCNE2 complex; PMID 19111245)
- RB1:E2F1 complex leads to [Senescence] (dashed line)
- RB1:E2F1 complex leads to RB1 (PMID 19111245)

Gene products (69): RB1, AKT1, CDC25C, CASP8, HUS1, CCNB1, MRE11, CHEK1, ATR, CDKN1A, RAD52, MYC, CASP3, MDM2, CDK6, DDB2, PML, CCND3, BID, TP53AIP1, H2AX, RAD1, FANCD2, GADD45A, FAS, PIDD1, CCND1, RAD9A, CYCS, CDK1, GADD45B, CDK5, PMAIP1, CCNB3, SESN1, RAD51, RRM2B, CDKN1B, CDK2, GADD45G, SFN, ATRIP, BBC3, RPA2, RAD50, TP53, TLK1, CDK4, CCNE1, TNFRSF10B, BAX, RAD17, BRCA1, CHEK2, SMC1A, CREB1, ABL1, E2F1, PRKDC, APAF1, CASP9, CCNB2, TLK2, CDC25A, NBN, CCNE2, CCND2, ATM, RFC1

Small molecules: Caffeine (Chemspider 2424), 7-hydroxystaurosporine (Chemspider 65225), Estradiol (CHEBI:16469), Alkylating agents (CHEBI:22333)

Pathway name: DNA damage response
Pan troglodytes pathway, WikiPathways WP707
This pathway was inferred from Homo sapiens pathway WP707.gpml (WP707_r141134) with a 95.0% conversion rate.
Classified as: p53 signaling pathway; DNA damage response pathway; stress response pathway

This is the first pathway out of two pathways which deals with DNA damage response. It has two central gene products (ATM and ATR) which are connected to the sources of DNA damage (in blue). The two central genes can be divides furthermore into their most important genes. In the ATM pathway are the most important genes TP53 and CHEK2 and on the other hand in the ATR pathway is this CHEK1. 
If it is not mentioned different, the processes take place in the cell cytoplasm.
The goal of this first pathway is to give an overview of the most important gene products, processes and changes in the cell condition through the DNA damage response pathway and at the same time to keep it clearly arranged.

Proteins on this pathway have targeted assays available via the CPTAC Assay Portal.

Linked pathways: Cell survival; DNA repair and damage prevention; DNA damage ATM dependent; G1/S transition; Cell cycle; Senescence; Apoptosis
Diagram labels: Legend; Change in cell condition; Mitochondrion; DNA damage source
Literature for components:
- AKT1: PMID 28339062
References:
- Ljungman M et al. (2004) Transcription - guarding the genome by sensing DNA damage. Nat Rev Cancer. PMID 15343279
- Reshmi SC et al. (2005) Chromosomal instability in oral cancer cells. J Dent Res. PMID 15668327
- Antoni L et al. (2007) CHK2 kinase: cancer susceptibility and cancer therapy - two sides of the same coin? Nat Rev Cancer. PMID 18004398
- Löbrich M et al. (2007) The impact of a negligent G2/M checkpoint on genomic instability and cancer induction. Nat Rev Cancer. PMID 17943134
- Sparmann A et al. (2006) Polycomb silencers control cell fate, development and cancer. Nat Rev Cancer. PMID 17060944
- Gong H et al. (2017) p53/microRNA-374b/AKT1 regulates colorectal cancer cell apoptosis in response to DNA damage DOI: 10.3892/ijo.2017.3922. PMID 28339062
- Strasser A (2005) The role of BH3-only proteins in the immune system. Nat Rev Immunol. PMID 15719025
- Cory S et al. (2003) The Bcl-2 family: roles in cell survival and oncogenesis. Oncogene. PMID 14634621
- Toledo F et al. (2006) Regulating the p53 pathway: in vitro hypotheses, in vivo veritas. Nat Rev Cancer. PMID 17128209
- Sengupta S et al. (2005) p53: traffic cop at the crossroads of DNA repair and recombination. Nat Rev Mol Cell Biol. PMID 15688066
- Chargari C et al. (2009) Concurrent hormone and radiation therapy in patients with breast cancer: what is the rationale? Lancet Oncol. PMID 19111245
- Sherr CJ et al. (2004) Living with or without cyclins and cyclin-dependent kinases. Genes Dev. PMID 15545627
- Boutros R et al. (2007) CDC25 phosphatases in cancer cells: key players? Good targets? Nat Rev Cancer. PMID 17568790
- Gil J et al. (2006) Regulation of the INK4b-ARF-INK4a tumour suppressor locus: all for one or one for all. Nat Rev Mol Cell Biol. PMID 16921403
- Harrison JC et al. (2006) Surviving the breakup: the DNA damage checkpoint. Annu Rev Genet. PMID 16805667
- Lahav G et al. (2004) Dynamics of the p53-Mdm2 feedback loop in individual cells. Nat Genet. PMID 14730303
- Wang W (2007) Emergence of a DNA-damage response network consisting of Fanconi anaemia and BRCA proteins. Nat Rev Genet. PMID 17768402
- Zhou BB et al. (2004) Targeting the checkpoint kinases: chemosensitization versus chemoprotection. Nat Rev Cancer. PMID 14993903
- Pagano M et al. (2004) Wagging the dogma; tissue-specific cell cycle control in the mouse embryo. Cell. PMID 15339658
- Vousden KH et al. (2007) p53 in health and disease. Nat Rev Mol Cell Biol. PMID 17380161